Organism: Olea europaea
Source: MapMan bin assignment (PLAZA 5.0)

Genes assigned to this bin (1):
- Oeu031719.1

MapMan bin: Secondary metabolism > phenolics > flavonoid biosynthesis > anthocyanidins > leucoanthocyanidin reductase
Identifier: 9.2.2.10.4
Parent bin: Secondary metabolism > phenolics > flavonoid biosynthesis > anthocyanidins
